EMBL GEMs Leptospira alexanderi serovar Manhao 3 str L 60: Lipids
Organism: Leptospira alexanderi serovar Manhao 3 str L 60
5 reactions and 2 genes.
The model file names no subsystems; reactions are grouped by the subsystem or pathway that their identifiers have in BiGG, VMH, KEGG or MetaCyc, so a group may be only a fragment of its pathway.

1. Acetyl CoA C acyltransferase  decanoyl CoA, EC 2.3.1.16
   Acetyl-CoA + Decanoyl CoA <-> 3-Oxododecanoyl-CoA + CoA  (cytosol)

2. Acetyl CoA C acyltransferase  dodecanoyl CoA
   Acetyl-CoA + Dodecanoyl CoA n C120CoA <-> 3-Oxotetradecanoyl-CoA + CoA  (cytosol)

3. Acyl CoA dehydrogenase  2 methylbutnoyl CoA, EC 1.3.99.2
   O2 + 2 2-Methylbutanoyl-CoA -> 2 H2O + 2 Trans-2-Methylbut-2-enoyl-CoA  (cytosol)
   Genes: WP_010576637.1

4. Acyl CoA dehydrogenase  decanoyl CoA, EC 1.1.1, 1.3.99.3
   NAD+ + Decanoyl CoA <-> Trans-Dec-2-enoyl-CoA + H+ + NADH  (cytosol)
   Genes: WP_010577297.1

5. Acyl CoA dehydrogenase  dodecanoyl CoA
   NAD+ + Dodecanoyl CoA n C120CoA <-> H+ + NADH + Trans Dodec 2 enoyl CoA  (cytosol)
   Genes: WP_010577297.1

Genes: WP_010576637.1, WP_010577297.1